Organism: Spirodela polyrhiza
Source: MapMan bin assignment (MapMan store resource 545)

Genes assigned to this bin (1):
- spipo4g0079900

MapMan bin: Protein biosynthesis > translation elongation > eEF1 aminoacyl-tRNA binding factor activity > eEF1B eEF1A-GDP-recycling complex > component eEF1B-gamma
Identifier: 17.4.1.2.2
Parent bin: Protein biosynthesis > translation elongation > eEF1 aminoacyl-tRNA binding factor activity > eEF1B eEF1A-GDP-recycling complex
